EMBL GEMs Photobacterium sanctipauli A 394: Glyoxylate and dicarboxylate metabolism
Organism: Photobacterium sanctipauli A 394
3 reactions and 5 genes.
The model file names no subsystems; reactions are grouped by the subsystem or pathway that their identifiers have in BiGG, VMH, KEGG or MetaCyc, so a group may be only a fragment of its pathway.

- Glycolate + O2 -> Glyoxylate + Hydrogen peroxide in the cytosol. Glycolate oxidase (EC 1.1.3.15), encoded by WP_036821134.1 or WP_036823900.1.
- Glyoxylate + H2O + Nicotinamide adenine dinucleotide -> 2 H+ + Nicotinamide adenine dinucleotide - reduced + Oxalate in the cytosol. Glyoxylate oxidase, encoded by WP_036819234.1 or WP_036821284.1.
- Glyoxylate + L-Serine <-> Glycine + Hydroxypyruvate in the cytosol. Serine-glyoxilate aminotransferase (EC 2.6.1.45), encoded by WP_036817615.1.

Genes: WP_036819234.1, WP_036821284.1, WP_036821134.1, WP_036823900.1, WP_036817615.1